One subsystem of Path2Models BMID000000142399, a genome-scale metabolic model of Azospirillum brasilense Sp245: 45 reactions and 47 genes.
The model assigns no subsystems; reactions are grouped by the KEGG pathway of their KEGG reaction, so a group may be only a fragment of its pathway. Arrows are two-way because the pipeline did not curate directions.

1. ATP:UMP phosphotransferase, EC 2.7.4.14, 2.7.4.22, 2.7.4.25, 2.7.4.4
   UDP + ADP <-> ATP + UMP(2-)  (intracellular)
   Genes: AZOBR_100277 or AZOBR_40091
   KEGG R00158

2. UMP:diphosphate phospho-alpha-D-ribosyltransferase, EC 2.4.2.9
   uracil + 5-phosphoribosyl diphosphate <-> diphosphate(3-) + UMP(2-)  (intracellular)
   Genes: AZOBR_40103 or AZOBR_p470015
   KEGG R00966

3. Orotidine-5'-phosphate:diphosphate phospho-alpha-D-ribosyl-transferase, EC 2.4.2.10
   orotate + 5-phosphoribosyl diphosphate <-> diphosphate(3-) + orotidine 5'-phosphate(3-)  (intracellular)
   Genes: AZOBR_70015
   KEGG R01870

4. orotidine-5'-phosphate carboxy-lyase (UMP-forming), EC 4.1.1.23
   H(+) + orotidine 5'-phosphate(3-) <-> CO(2) + UMP(2-)  (intracellular)
   Genes: AZOBR_40100
   KEGG R00965

5. Uridine 5'-monophosphate phosphohydrolase, EC 3.1.3.1, 3.1.3.2, 3.1.3.25, 3.1.3.31, 3.1.3.5, 3.1.4.16
   H2O + UMP(2-) <-> uridine + phosphate  (intracellular)
   Genes: AZOBR_p120103
   KEGG R00963

6. Cytidine aminohydrolase, EC 3.5.4.5
   H(+) + H2O + cytidine <-> NH4(+) + uridine  (intracellular)
   Genes: AZOBR_100128
   KEGG R01878

7. CTP aminohydrolase, EC 3.5.4.13
   H(+) + H2O + CTP(3-) <-> UTP (3-) + NH4(+)  (intracellular)
   Genes: AZOBR_p130010
   KEGG R00568

8. UTP:ammonia ligase (ADP-forming), EC 6.3.4.2
   2 H(+) + CTP(3-) + ADP + phosphate <-> UTP (3-) + NH4(+) + ATP  (intracellular)
   Genes: AZOBR_100316
   KEGG R00571

9. dCTP aminohydrolase, EC 3.5.4.13, 3.5.4.14
   H(+) + H2O + dCTP(3-) <-> NH4(+) + dUTP(3-)  (intracellular)
   Genes: AZOBR_p130010
   KEGG R02325

10. dUTP nucleotidohydrolase, EC 3.6.1.19, 3.6.1.23
   H2O + dUTP(3-) <-> H(+) + diphosphate(3-) + dUMP  (intracellular)
   Genes: AZOBR_10234 or AZOBR_10485
   KEGG R02100

11. 5,10-methylenetetrahydrofolate,NADPH:dUMP C-methyltransferase, EC 2.1.1.148
   H(+) + (6R)-5,10-methylenetetrahydrofolate + dUMP + NADPH <-> dTMP + NADP(+) + (6S)-5,6,7,8-tetrahydrofolate  (intracellular)
   Genes: AZOBR_100091
   KEGG R06613

12. ATP:dTMP phosphotransferase, EC 2.7.4.12, 2.7.4.9
   dTDP + ADP <-> dTMP + ATP  (intracellular)
   Genes: AZOBR_130003
   KEGG R02094

13. Thymidylate 5'-phosphohydrolase, EC 3.1.3.35, 3.1.3.5
   H2O + dTMP <-> thymidine + phosphate  (intracellular)
   Genes: AZOBR_p120103
   KEGG R01569

14. NADPH:oxidized-thioredoxin oxidoreductase, EC 1.6.4.5, 1.8.1.9
   H(+) + thioredoxin disulfide + NADPH <-> thioredoxin + NADP(+)  (intracellular)
   Genes: AZOBR_10114 or AZOBR_180258 or AZOBR_p1170062
   KEGG R02016

15. 3-hydroxypropionate:NADP+ oxidoreductase, EC 1.1.1.-, 1.1.1.298
   H(+) + 3-oxopropanoate + NADPH <-> NADP(+) + 3-hydroxypropanoate  (intracellular)
   Genes: AZOBR_180294
   KEGG R09289

16. 2'-Deoxyuridine 5'-diphosphate:oxidized-thioredoxin 2'-oxidoreductase, EC 1.17.4.1
   thioredoxin + UDP <-> thioredoxin disulfide + H2O + dUDP  (intracellular)
   Genes: AZOBR_70028 or AZOBR_p1130039 or AZOBR_p270026 or AZOBR_p270027
   KEGG R02018

17. ATP:dUDP phosphotransferase, EC 2.7.4.6
   H(+) + ATP + dUDP <-> dUTP(3-) + ADP  (intracellular)
   Genes: AZOBR_p130163
   KEGG R02331

18. ATP:dUMP phosphotransferase, EC 2.7.4.14, 2.7.4.22, 2.7.4.25, 2.7.4.4, 2.7.4.9, 2.7.4.-
   dUDP + ADP <-> dUMP + ATP  (intracellular)
   Genes: AZOBR_130003
   KEGG R02098

19. 2'-Deoxycytidine diphosphate:oxidized-thioredoxin 2'-oxidoreductase, EC 1.17.4.1
   thioredoxin + CDP <-> thioredoxin disulfide + H2O + dCDP  (intracellular)
   Genes: AZOBR_70028 or AZOBR_p1130039 or AZOBR_p270026 or AZOBR_p270027
   KEGG R02024

20. ATP:dCDP phosphotransferase, EC 2.7.4.6
   H(+) + ATP + dCDP <-> dCTP(3-) + ADP  (intracellular)
   Genes: AZOBR_p130163
   KEGG R02326

21. Deoxycytidine triphosphate:DNA deoxynucleotidyltransferase (DNA-directed), EC 2.7.7.7
   diphosphate(3-) + DNA <-> dCTP(3-) + DNA  (intracellular)
   Genes: AZOBR_100271 or AZOBR_10394 or AZOBR_10406 or AZOBR_130004 or AZOBR_200196 or AZOBR_40060 or AZOBR_40063 or AZOBR_40273 or AZOBR_p130183 or AZOBR_p170039 or AZOBR_p440034
   KEGG R00377

22. deoxythymidine triphosphate:DNA deoxynucleotidyltransferase (DNA-directed), EC 2.7.7.7
   diphosphate(3-) + DNA <-> dTTP(3-) + DNA  (intracellular)
   Genes: AZOBR_100271 or AZOBR_10394 or AZOBR_10406 or AZOBR_130004 or AZOBR_200196 or AZOBR_40060 or AZOBR_40063 or AZOBR_40273 or AZOBR_p130183 or AZOBR_p170039 or AZOBR_p440034
   KEGG R00378

23. ATP:dTDP phosphotransferase, EC 2.7.4.6
   H(+) + dTDP + ATP <-> dTTP(3-) + ADP  (intracellular)
   Genes: AZOBR_p130163
   KEGG R02093

24. ATP:dCMP phosphotransferase, EC 2.7.4.14, 2.7.4.25, 2.7.4.-
   dCDP + ADP <-> dCMP(2-) + ATP  (intracellular)
   Genes: AZOBR_40091
   KEGG R01665

25. 2'-Deoxycytidine 5'-monophosphate phosphohydrolase, EC 3.1.3.-, 3.1.3.5
   H2O + dCMP(2-) <-> 2'-deoxycytidine + phosphate  (intracellular)
   Genes: AZOBR_p120103
   KEGG R01664

26. Deoxycytidine aminohydrolase, EC 3.5.4.14, 3.5.4.5
   H(+) + H2O + 2'-deoxycytidine <-> NH4(+) + 2'-deoxyuridine  (intracellular)
   Genes: AZOBR_100128
   KEGG R02485

27. dCDP nucleotidohydrolase, EC 3.6.1.12, 3.6.1.15, 3.6.1.19, 3.6.1.6, 3.6.1.9
   H2O + dCDP <-> H(+) + dCMP(2-) + phosphate  (intracellular)
   Genes: AZOBR_40091
   KEGG R01667

28. UTP:RNA uridylyltransferase, EC 2.7.7.48, 2.7.7.52, 2.7.7.6
   diphosphate(3-) + A 3'-phosphopolynucleotide <-> UTP (3-) + A 3'-phosphopolynucleotide  (intracellular)
   Genes: AZOBR_100178 or AZOBR_160006 or AZOBR_160007
   KEGG R00443

29. polyribonucleotide:phosphate uridylyltransferase, EC 2.7.7.8
   UDP + A 3'-phosphopolynucleotide <-> A 3'-phosphopolynucleotide + phosphate  (intracellular)
   Genes: AZOBR_10306
   KEGG R00438

30. CTP:RNA cytidylyltransferase (DNA-directed), EC 2.7.7.48, 2.7.7.6
   A 3'-phosphopolynucleotide + CTP(3-) <-> diphosphate(3-) + A 3'-phosphopolynucleotide  (intracellular)
   Genes: AZOBR_100178 or AZOBR_160006 or AZOBR_160007
   KEGG R00442

31. polyribonucleotide:phosphate cytidylyltransferase, EC 2.7.7.8
   CDP + A 3'-phosphopolynucleotide <-> A 3'-phosphopolynucleotide + phosphate  (intracellular)
   Genes: AZOBR_10306
   KEGG R00440

32. Uridine triphosphate pyrophosphohydrolase, EC 3.1.3.31, 3.1.4.1, 3.6.1.19, 3.6.1.23, 3.6.1.8, 3.6.1.9
   H(+) + diphosphate(3-) + UMP(2-) <-> UTP (3-) + H2O  (intracellular)
   Genes: AZOBR_p110027 or AZOBR_10485
   KEGG R00662

33. ATP:UDP phosphotransferase, EC 2.7.4.6
   H(+) + UDP + ATP <-> UTP (3-) + ADP  (intracellular)
   Genes: AZOBR_p130163
   KEGG R00156

34. UTP:L-glutamine amido-ligase (ADP-forming), EC 6.3.4.2
   2 H(+) + CTP(3-) + ADP + L-glutamate + phosphate <-> UTP (3-) + H2O + ATP + L-glutamine zwitterion  (intracellular)
   Genes: AZOBR_100316
   KEGG R00573

35. hydrogen-carbonate:L-glutamine amido-ligase (ADP-forming, carbamate-phosphorylating), EC 6.3.5.5
   H2O + 2 ATP + L-glutamine zwitterion + bicarbonate <-> 2 H(+) + carbamoyl phosphate(2-) + 2 ADP + L-glutamate + phosphate  (intracellular)
   Genes: AZOBR_150132 or AZOBR_180250
   KEGG R00575

36. carbamoyl-phosphate:L-aspartate carbamoyltransferase, EC 2.1.3.2
   H(+) + N-carbamoyl-L-aspartate(2-) + phosphate <-> carbamoyl phosphate(2-) + L-aspartate(1-)  (intracellular)
   Genes: AZOBR_p1130184
   KEGG R01397

37. CTP diphosphohydrolase (diphosphate-forming), EC 3.6.1.-, 3.6.1.19, 3.6.1.8
   H2O + CTP(3-) <-> H(+) + diphosphate(3-) + CMP  (intracellular)
   Genes: AZOBR_p110027
   KEGG R00515

38. UDP-glucose glucophosphohydrolase, EC 3.6.1.45, 3.6.1.8, 3.6.1.9
   H2O + UDP-D-glucose(2-) <-> 2 H(+) + UMP(2-) + alpha-D-glucose 1-phosphate(2-)  (intracellular)
   Genes: AZOBR_p110027
   KEGG R00287

39. (S)-dihydroorotate amidohydrolase, EC 3.5.2.3
   H2O + (S)-dihydroorotate <-> H(+) + N-carbamoyl-L-aspartate(2-)  (intracellular)
   Genes: AZOBR_40407 or AZOBR_p1130183 or AZOBR_p410001
   KEGG R01993

40. 5,6-Dihydrouracil amidohydrolase, EC 3.5.2.2
   H2O + 5,6-dihydrouracil <-> H(+) + N-carbamoyl-beta-alaninate  (intracellular)
   Genes: AZOBR_p210124
   KEGG R02269

41. ATP:CDP phosphotransferase, EC 2.7.4.3, 2.7.4.6
   H(+) + CDP + ATP <-> CTP(3-) + ADP  (intracellular)
   Genes: AZOBR_p130163
   KEGG R00570

42. ATP:CMP phosphotransferase, EC 2.7.4.14, 2.7.4.25, 2.7.4.3
   CDP + ADP <-> ATP + CMP  (intracellular)
   Genes: AZOBR_40091
   KEGG R00512

43. Cytidine-5'-monophosphate phosphohydrolase, EC 3.1.3.1, 3.1.3.2, 3.1.3.5
   H2O + CMP <-> cytidine + phosphate  (intracellular)
   Genes: AZOBR_p120103
   KEGG R00511

44. 5,6-Dihydrothymine amidohydrolase, EC 3.5.2.2
   H2O + 5,6-dihydrothymine <-> H(+) + 3-ureido-isobutyrate  (intracellular)
   Genes: AZOBR_p210124
   KEGG R03055

45. uracil hydro-lyase (adding D-ribose 5-phosphate;pseudouridine-5'-phosphate-forming), EC 3.2.-.-, 4.2.1.70
   H2O + pseudouridine 5'-phosphate(2-) <-> uracil + D-ribose 5-phosphate  (intracellular)
   Genes: AZOBR_140224
   KEGG R01055

Genes: AZOBR_70028, AZOBR_p1130039, AZOBR_p270026, AZOBR_p270027, AZOBR_100277, AZOBR_40091, AZOBR_100091, AZOBR_150132, AZOBR_180250, AZOBR_p1130184, AZOBR_40407, AZOBR_p1130183, AZOBR_p410001, AZOBR_70015, AZOBR_10306, AZOBR_100178, AZOBR_160006, AZOBR_160007, AZOBR_p130163, AZOBR_p130010, AZOBR_100316, AZOBR_40103, AZOBR_p470015, AZOBR_p120103, AZOBR_p210124, AZOBR_100128, AZOBR_10114, AZOBR_180258, AZOBR_p1170062, AZOBR_100271, AZOBR_10394, AZOBR_10406, AZOBR_130004, AZOBR_200196, AZOBR_40060, AZOBR_40063, AZOBR_40273, AZOBR_p130183, AZOBR_p170039, AZOBR_p440034, AZOBR_10234, AZOBR_10485, AZOBR_130003, AZOBR_40100, AZOBR_p110027, AZOBR_180294, AZOBR_140224

Subsystem: Pyrimidine metabolism